Protein lipoylation via exogenous pathway in Uria aalge

Class: Protein modification. Proteins placed by automatic annotation (unreviewed entries).

Sub-pathway: protein N(6)-(lipoyl)lysine from lipoate
Step 2 of 2: lipoyl amidotransferase (EC 2.3.1.200). Genes: Lipt1 (URIAAL_R10612, A0A7L3UAQ0)
  N(6)-[(R)-lipoyl]-L-lysyl-[glycine-cleavage complex H protein] + L-lysyl-[lipoyl-carrier protein] = L-lysyl-[glycine-cleavage complex H protein] + N(6)-[(R)-lipoyl]-L-lysyl-[lipoyl-carrier protein] [RHEA:16413]
  (R)-lipoyl-5'-AMP + L-lysyl-[lipoyl-carrier protein] = N(6)-[(R)-lipoyl]-L-lysyl-[lipoyl-carrier protein] + AMP + 2 H(+) [RHEA:20473]
